Dorso-ventral axis formation - Scleropages formosus (Asian bonytongue)
KEGG pathway sfm04320
Organism: Scleropages formosus (Asian bonytongue) (Eukaryotes > Animals > Fishes > other Teleostei)
Derived from the reference map by orthology, which does not show that the pathway is active here.
Class: Organismal Systems > Development and regeneration

[Interactions and regulation (reference wiring, genes placed by orthology)]
  egfra activates grb2b/grb2a.
  kras group (kras, 108933921 [KRAS], 108941738 [KRAS], 114909046 [KRAS]) binds grb2b/grb2a.
  kras group activates braf.
  braf phosphorylates map2k1.
  map2k1 phosphorylates mapk1/mapk3/108933025 [ERK].
  mapk1/mapk3/108933025 [ERK] inhibits etv7/108942540 [ETV6_7].

[Genes]
  piwil1 (108923562): piwi-like protein 1 [K02156]
  piwil2 (108929451): piwi-like protein 2 isoform X1 [K02156]
  notch1a (108935279): Notch 1 [K02599]
  108939013: Notch 1 [K02599]
  cpeb2 (108922804): cytoplasmic polyadenylation element-binding protein 2 isoform X1 [K02602]
  cpeb3 (108925812): cytoplasmic polyadenylation element-binding protein 3 isoform X1 [K02602]
  cpeb4b (108934357): cytoplasmic polyadenylation element-binding protein 4-like isoform X1 [K02602]
  108934604: cytoplasmic polyadenylation element-binding protein 1-like [K02602]
  cpeb4a (108936846): cytoplasmic polyadenylation element-binding protein 4 isoform X1 [K02602]
  cpeb1 (108942304): cytoplasmic polyadenylation element-binding protein 1 isoform X1 [K02602]
  etv7 (108939082): transcription factor ETV7-like [K03211]
  108942540: LOW QUALITY PROTEIN: transcription factor ETV6-like [K03211]
  egfra (108937670): epidermal growth factor receptor isoform X1 [K04361; EC 2.7.10.1]
  grb2b (108937443): growth factor receptor-bound protein 2 isoform X1 [K04364]
  grb2a (108939904): growth factor receptor-bound protein 2-like [K04364]
  braf (108936526): serine\/threonine-protein kinase B-raf isoform X1 [K04365; EC 2.7.11.1]
  map2k1 (108926724): dual specificity mitogen-activated protein kinase kinase 1 isoform X1 [K04368; EC 2.7.12.2]
  mapk1 (108920146): mitogen-activated protein kinase 1 [K04371; EC 2.7.11.24]
  108933025: mitogen-activated protein kinase 1 [K04371; EC 2.7.11.24]
  mapk3 (108941664): mitogen-activated protein kinase 1-like [K04371; EC 2.7.11.24]
  kras (108926679): GTPase KRas isoform X1 [K07827]
  108933921: GTPase KRas-like [K07827]
  108941738: GTPase HRas-like [K07827]
  114909046: GTPase KRas-like [K07827]
  notch2 (108919855): neurogenic locus notch homolog protein 2-like [K20994]
  108921428: neurogenic locus notch homolog protein 2-like [K20994]
  notch3 (108935742): Notch 3 [K20995]
